Organism: Faecalibacterium duncaniae. Proteins placed by automatic annotation (unreviewed entries).

Sub-pathway: 1-deoxy-D-xylulose 5-phosphate from D-glyceraldehyde 3-phosphate and pyruvate
Step 1 of 1: 1-deoxy-D-xylulose-5-phosphate synthase (EC 2.2.1.7). Genes: dxs (FAEPRAA2165_02295, C7H7L1)
  D-glyceraldehyde 3-phosphate + pyruvate + H(+) = 1-deoxy-D-xylulose 5-phosphate + CO2 [RHEA:12605]

Pathway: 1-deoxy-D-xylulose 5-phosphate biosynthesis (metabolic intermediate biosynthesis) in Faecalibacterium duncaniae.
